# RNA biosynthesis > RNA polymerase II-dependent transcription > transcription elongation > SPT6-IWS1 transcription elongation complex > component IWS1

Organism: Calamus simplicifolius
Source: MapMan bin assignment (PLAZA 5.0)

Genes assigned to this bin (8):
CALSI_Maker00000309, CALSI_Maker00001111, CALSI_Maker00003178, CALSI_Maker00003179, CALSI_Maker00003180, CALSI_Maker00007821, CALSI_Maker00041121, CALSI_Maker00041123

Identifier: 15.3.5.4.2
Parent bin: RNA biosynthesis > RNA polymerase II-dependent transcription > transcription elongation > SPT6-IWS1 transcription elongation complex
